# Baz2a
Organism: Mus musculus (translated from human by orthology)
Evidence: text mining, prediction, high-throughput screens or automatic expansion of pathway diagrams; not curated as such by hand
Identifier: Q91YE5
Protein name: Bromodomain adjacent to zinc finger domain protein 2A

Text-mined or predicted regulation:
Phosphorylation at Ser1383 by Egf [BEL-Large-Corpus; PMID 17081983]